Organism: Oryza sativa ssp. japonica
Source: MapMan bin assignment (PLAZA 5.0)

Genes assigned to this bin (1):
- LOC4339844 (homogentisate 1,2-dioxygenase-like)

MapMan bin: Amino acid metabolism > degradation > aromatic amino acid > tyrosine > homogentisate dioxygenase
Identifier: 4.2.8.4.2
Parent bin: Amino acid metabolism > degradation > aromatic amino acid > tyrosine
